Selenocompound metabolism in Kazachstania africana (strain ATCC 22294 / BCRC 22015 / CBS 2517 / CECT 1963 / NBRC 1671 / NRRL Y-8276)
Subsystem of Path2Models BMID000000142224, a genome-scale metabolic model of Kazachstania africana (strain ATCC 22294 / BCRC 22015 / CBS 2517 / CECT 1963 / NBRC 1671 / NRRL Y-8276). It holds 5 reactions and 5 genes.
The model assigns no subsystems; reactions are grouped by the KEGG pathway of their KEGG reaction, so a group may be only a fragment of its pathway. Arrows are two-way because the pipeline did not curate directions.

reaction | equation | compartment | EC | gene rule | PMID
MNXR15372_i: Hydrogen selenide:NADP+ oxidoreductase | 2 H(+) + 3 H2O + 3 NADP(+) + hydrogen selenide <-> 5 H(+) + selenous acid + 3 NADPH | intracellular | 1.8.1.2, 1.8.1.9 | TRR1 [KAFR_0E04030] | -
MNXR55908_i: ATP:selenate adenylyltransferase | 2 H(+) + selenic acid + ATP <-> 2 H(+) + diphosphate(3-) + adenosine 5'-phosphoselenate | intracellular | 2.7.7.4 | MET3 [KAFR_0C06200] | -
MNXR59708_i: Selenomethionine:tRNAMet ligase (AMP-forming) | diphosphate(3-) + AMP + Sem-tRNA(Met) <-> L-selenomethionine + ATP + tRNA(Met) | intracellular | 6.1.1.10 | MES1 [KAFR_0B01530] or MSM1 [KAFR_0K00960] | -
MNXR61122_i: 5-methyltetrahydropteroyltri-L-glutamate:L-selenohomocysteine Se-methyltransferase | 5 H(+) + L-selenomethionine + tetrahydropteroyltri-L-glutamate(4-) <-> 5 H(+) + selenohomocysteine + 5-methyltetrahydropteroyltri-L-glutamate(4-) | intracellular | 2.1.1.13, 2.1.1.14 | MET6 [KAFR_0K01750] | -
MNXR61128_i: methaneselenol:NADP+ oxidoreductase | 2 H2O + 2 NADP(+) + methylselenol <-> 2 H(+) + Methylselenic acid + 2 NADPH | intracellular | 1.8.1.9 | TRR1 [KAFR_0E04030] | -